A KEGG organism pathway
Organism: Subtercola sp. PAMC28395 (Prokaryotes > Bacteria > Actinomycetota > Subtercola)
The steps and any description are KEGG's general ones. This genome's genes are matched to them by orthology.

## Reactions
- 3-Chloro-2-methyldienelactone => 3-Chloro-2-methylmaleylacetate. 3-Chloro-2-methyldienelactone + H2O <=> 3-Chloro-2-methylmaleylacetate (R09220, EC 3.1.1.45). Catalysed by carboxymethylenebutenolidase: KPL76_02815, KPL76_14435.
- 2-Chloro-5-methyl-cis-dienelactone => 2-Chloro-5-methylmaleylacetate. 2-Chloro-5-methyl-cis-dienelactone + H2O <=> 2-Chloro-5-methylmaleylacetate (R09222, EC 3.1.1.45). Catalysed by carboxymethylenebutenolidase: KPL76_02815, KPL76_14435.
- 2-Chloro-5-methylmaleylacetate => 5-Methylmaleylacetate. 2-Chloro-5-methylmaleylacetate + NADH + H+ <=> 5-Methylmaleylacetate + NAD+ + Hydrochloric acid (R09223, EC 1.3.1.32). Catalysed by maleylacetate reductase: KPL76_07440.
- 5-Methylmaleylacetate => 2-Methyl-3-oxoadipate. 5-Methylmaleylacetate + NADH + H+ <=> 2-Methyl-3-oxoadipate + NAD+ (R09224, EC 1.3.1.32). Catalysed by maleylacetate reductase: KPL76_07440.

Name of this pathway: Toluene degradation - Subtercola sp. PAMC28395
KEGG pathway subt00623
Class: Metabolism > Xenobiotics biodegradation and metabolism
